Organism: Manihot esculenta
Source: CassavaCyc enzyme list, placed on PMN pathways by enzyme name (computationally predicted pathway/genome database)

Reaction steps:
1. L-tyrosine + 2-oxoglutarate <=> 3-(4-hydroxyphenyl)pyruvate + L-glutamate (EC 2.6.1.1, 2.6.1.57, 2.6.1.5, 2.6.1.27)
   enzyme: tyrosine aminotransferase, encoded by Manes.11G050800, Manes.12G024800, Manes.12G089300, Manes.03G105500, Manes.13G143400, Manes.06G138700, Manes.14G032500, Manes.04G087200, Manes.04G120500
2. 3-(4-hydroxyphenyl)pyruvate + dioxygen => CO2 + homogentisate (EC 1.13.11.27)
   enzyme: 4-hydroxyphenylpyruvate dioxygenase, encoded by Manes.02G088900
3. dioxygen + homogentisate => H+ + 4-maleyl-acetoacetate (EC 1.13.11.5)
   enzyme: homogentisate oxygenase, encoded by Manes.03G103900
4. 4-maleyl-acetoacetate => 4-fumaryl-acetoacetate (EC 5.2.1.2)
   no enzyme is linked to this step in the database
5. 4-fumaryl-acetoacetate + H2O => fumarate + acetoacetate + H+ (EC 3.7.1.2)
   enzyme: fumarylacetoacetate hydrolase, encoded by Manes.09G070300

Genes (12): Manes.11G050800, Manes.12G024800, Manes.12G089300, Manes.03G105500, Manes.13G143400, Manes.06G138700, Manes.14G032500, Manes.04G087200, Manes.04G120500, Manes.02G088900, Manes.03G103900, Manes.09G070300

This is the pathway L-tyrosine degradation I

Identifier: TYRFUMCAT-PWY
Synonyms: tyrosine fumarate catabolism
Pathway class: L-tyrosine Degradation
Evidence in the reference record: computational

Summary (from the reference record of this pathway):
This pathway of L-tyrosine degradation has been characterized in mammals, some bacteria, and the fungi Aspergillus nidulans and Aspergillus fumigatus [PMID 9734339, 7568087, 15262943, 19028908] and reviewed in [PMID 15581571] and [PMID 11567547]. L-Phenylalanine degradation shares this pathway after its initial hydroxylation to L-tyrosine (see MetaCyc pathway L-phenylalanine degradation I (aerobic)). Aspergillus nidulans also degrades phenylacetate via 2-hydroxyphenylacetate to homogentisate using this pathway [PMID 7673153]. The pathway ends in intermediates of central metabolism, as indicated by the pathway links. Deficiencies of enzymes in this pathway have been associated with several human genetic disorders (as indicated in the comments for the individual enzymes in this pathway). Homogentisate is a central intermediate. In addition to being further catabolized, it can also be a biosynthetic precursor for melanins (in [PMID 8071207]), and is used by higher plants in the biosynthesis of plastoquinone and tocopherols (in [PMID 15157070] and reviewed in [PMID 15581571]) (see MetaCyc pathways plastoquinol-9 biosynthesis I and vitamin E biosynthesis (tocopherols)).

This pathway does not occur in Escherichia coli and Salmonella, which cannot utilize L-tyrosine as a carbon and energy source (McFall, E. and Newman E. G. in [Neidhardt87]). The pathway is also lacking in the yeast Saccharomyces cerevisiae which uses a limited number of carbon sources for growth, but can use most amino acids as sole nitrogen source (in [PMID 15933030]) (see MetaCyc pathways L-phenylalanine degradation II (anaerobic) and L-phenylalanine degradation III).

A variation of this pathway has been reported in some Gram positive bacteria that can degrade L-tyrosine via 2,5-dihydroxyphenylacetate (homoprotocatechuate), rather than homogentisate, to pyruvate and succinate [PMID 931949, 20216]. Another variation has been shown in the gram positive bacterium Nocardia sp. 239 which can degrade L-tyrosine to homogentisate via p-hydroxyphenylpyruvate, p-hydroxyphenylacetaldehyde, and p-hydroxyphenylacetate. D- and L-phenylalanine were similarly degraded by this organism via the corresponding non-hydroxylated compounds [deBoer88a]. There is also evidence that the yeast Yarrowia lipolytica can degrade tyrosine to homogentisate through these intermediates [PMID 11472920]. Among the archaea, however, there is little information regarding aromatic amino acid degradation, even in the well studied hyperthermophile Pyrococcus furiosus (in [PMID 15803651]), although a preliminary pathway has been proposed [PMID 8206994].
